Hypericibacter-adhaerens (paromita98/RECONSTRUCTION-OF-GENOME-SCALE-METABOLIC-MODEL): testosterone and androsterone degradation to androstendione
Organism: Hypericibacter adhaerens
6 reactions.

- NAD + Androsterone ⇌ H+ + NADH + Androstanedione in the cytosol. Androsterone:NAD+ oxidoreductase (EC 1.1.1.213), no gene assigned.
- NADP + Androsterone ⇌ H+ + NADPH + Androstanedione in the cytosol. Androsterone:NADP+ oxidoreductase (EC 1.1.1.213), no gene assigned.
- NAD + 5beta-Cholestane-3alpha,7alpha-diol ⇌ H+ + NADH + 7alpha-Hydroxy-5beta-cholestan-3-one in the cytosol. 3alpha,7alpha-Dihydroxy-5beta-cholestane:NAD+ oxidoreductase (B-specific) (EC 1.1.1.213), no gene assigned.
- NADP + 5beta-Cholestane-3alpha,7alpha-diol ⇌ H+ + NADPH + 7alpha-Hydroxy-5beta-cholestan-3-one in the cytosol. 3alpha,7alpha-Dihydroxy-5beta-cholestane:NADP+ oxidoreductase (B-specific) (EC 1.1.1.213), no gene assigned.
- NAD + 3alpha,7alpha,12alpha-Trihydroxycoprostane ⇌ H+ + NADH + 7alpha,12alpha-Dihydroxy-5beta-cholestan-3-one in the cytosol. 3alpha,7alpha,12alpha-Trihydroxy-5beta-cholestane:NAD+ oxidoreductase (B-specific) (EC 1.1.1.213), no gene assigned.
- NADP + 3alpha,7alpha,12alpha-Trihydroxycoprostane ⇌ H+ + NADPH + 7alpha,12alpha-Dihydroxy-5beta-cholestan-3-one in the cytosol. 3alpha,7alpha,12alpha-Trihydroxy-5beta-cholestane:NADP+ oxidoreductase (B-specific) (EC 1.1.1.213), no gene assigned.